AGORA2 Megamonas hypermegale ART12 1: Pentose and glucuronate interconversions
Organism: Megamonas hypermegale ART12 1
8 reactions and 13 genes.
Reactions are grouped by the subsystem they have in other AGORA2 strains.

1. arabinose-5-phosphate isomerase (A5PISO), EC 5.3.1.13
   D-ribulose 5-phosphate(2-) <-> D-Arabinose 5-phosphate  (cytoplasm)
   Genes: 657316.3.peg.866

2. L-arabinitol:NADP oxidoreductase (ABTOXy), EC 1.1.1.21
   L-arabinitol + Nicotinamide adenine dinucleotide phosphate <-> L-arabinose + proton + Nicotinamide adenine dinucleotide phosphate - reduced  (cytoplasm)
   Genes: 657316.3.peg.34

3. L-arabinose isomerase (ARAI), EC 5.3.1.4
   L-arabinose <-> L-Ribulose  (cytoplasm)
   Genes: 657316.3.peg.206

4. 2-dehydro-3-deoxygluconokinase (DDGLK), EC 2.7.1.178, 2.7.1.45
   2-Dehydro-3-deoxy-D-gluconate + ATP -> 2-Dehydro-3-deoxy-D-gluconate 6-phosphate + ADP + proton  (cytoplasm)
   Genes: 657316.3.peg.1970 and 657316.3.peg.1971

5. L-ribulose-5-phosphate 3-epimerase (RB5PE)
   L-Ribulose 5-phosphate <-> L-Xylulose 5-phosphate  (cytoplasm)
   Genes: 657316.3.1347_38.peg or 657316.3.1348_38.peg or 657316.3.385_38.peg or 657316.3.386_38.peg

6. L-ribulose-phosphate 4-epimerase (RBP4E), EC 5.1.3.4
   L-Ribulose 5-phosphate <-> D-xylulose 5-phosphate(2-)  (cytoplasm)
   Genes: 657316.3.peg.112

7. Rhamnulokinase (RMK2), EC 2.7.1.5
   ATP + L-xylulose <-> ADP + proton + L-Xylulose 1-phosphate  (cytoplasm)
   Genes: 657316.3.peg.722

8. UDPglucoseNAD+ oxidoreductase (UDPGDr), EC 1.1.1.22
   Water + 2 Nicotinamide adenine dinucleotide + UDPglucose <-> 3 proton + 2 Nicotinamide adenine dinucleotide - reduced + UDP-D-glucuronate  (cytoplasm)
   Genes: 657316.3.peg.1543 and 657316.3.peg.1544